EMBL GEMs Blautia schinkii DSM 10518: Fatty Acid Metabolism
Organism: Blautia schinkii DSM 10518
3 reactions.
The model file names no subsystems; reactions are grouped by the subsystem or pathway that their identifiers have in BiGG, VMH, KEGG or MetaCyc, so a group may be only a fragment of its pathway.

1. Palmitoyl CoA desaturase  n C160CoA   n C161CoA, EC 1.14.19.1
   H+ + NADPH + O2 + Palmitoyl-CoA (n-C16:0CoA) → 2 H2O + Hexadecenoyl-CoA (n-C16:1CoA) + NADP+  (cytosol)

2. FAO10
   ATP + 9 CoA + 7 FAD + 8 H2O + 8 NAD+ + Octadecenoate (n-C18:1) → 9 Acetyl-CoA + AMP + 7 FADH2 + 8 H+ + 8 NADH + Diphosphate  (cytosol)

3. Fatty acid oxidation (octadecanoate)
   ATP + 9 CoA + 8 FAD + 8 H2O + 8 NAD+ + Octadecanoate (n-C18:0) → 9 Acetyl-CoA + AMP + 8 FADH2 + 8 H+ + 8 NADH + Diphosphate  (cytosol)